# DNA replication - Candidatus Tokpelaia hoelldoblerii
KEGG pathway thd03030
Organism: Candidatus Tokpelaia hoelldoblerii (Prokaryotes > Bacteria > Alphaproteobacteria > Tokpelaia)
The steps and any description are KEGG's general ones. This genome's genes are matched to them by orthology.
Class: Genetic Information Processing > Replication and repair

A complex network of interacting proteins and enzymes is required for DNA replication. Generally, DNA replication follows a multistep enzymatic pathway. At the DNA replication fork, a DNA helicase (DnaB or MCM complex) precedes the DNA synthetic machinery and unwinds the duplex parental DNA in cooperation with the SSB or RPA. On the leading strand, replication occurs continuously in a 5 to 3 direction, whereas on the lagging strand, DNA replication occurs discontinuously by synthesis and joining of short Okazaki fragments. In prokaryotes, the leading strand replication apparatus consists of a DNA polymerase (pol III core), a sliding clamp (beta), and a clamp loader (gamma delta complex). The DNA primase (DnaG) is needed to form RNA primers. Normally, during replication of the lagging-strand DNA template, an RNA primer is removed either by an RNase H or by the 5 to 3 exonuclease activity of DNA pol I, and the DNA ligase joins the Okazaki fragments. In eukaryotes, three DNA polymerases (alpha, delta, and epsilon) have been identified. DNA primase forms a permanent complex with DNA polymerase alpha. PCNA and RFC function as a clamp and a clamp loader. FEN 1 and RNase H1 remove the RNA from the Okazaki fragments and DNA ligase I joins the DNA.

## Genes
- dnaE (BHV28_11020): DNA polymerase III subunit alpha [K02337; EC 2.7.7.7]
- dnaX (BHV28_02500): DNA polymerase III gamma and tau [K02343; EC 2.7.7.7]
- BHV28_09200: DNA polymerase III delta' subunit [K02341; EC 2.7.7.7]
- holA (BHV28_17350): DNA polymerase III delta subunit [K02340; EC 2.7.7.7]
- holC (BHV28_08740): DNA polymerase III subunit chi [K02339; EC 2.7.7.7]
- dnaN (BHV28_11660): DNA polymerase III subunit beta [K02338; EC 2.7.7.7]
- dnaB (BHV28_04970): Replicative DNA helicase [K02314; EC 5.6.2.3]
- dnaG (BHV28_09700): DNA primase [K02316; EC 2.7.7.101]
- BHV28_10210: Single-stranded DNA-binding protein [K03111]
- rnhB (BHV28_03700): Ribonuclease HII [K03470; EC 3.1.26.4]
- ligA (BHV28_13120): DNA ligase [K01972; EC 6.5.1.2]
